Organism: Homo sapiens
Evidence: text mining, prediction, high-throughput screens or automatic expansion of pathway diagrams; not curated as such by hand

Text-mined or predicted regulation:
1. Transcription factors without a cited paper, each regulates transcription of [this gene product]: CEBPA, E2F4 [PAZAR, DoRothEA confidence D]; NRF1, THAP11, ZNF644 [ReMap, DoRothEA confidence D]

Target: TMEM70
Identifier: Q9BUB7
Protein name: Transmembrane protein 70, mitochondrial